Methane metabolism in Aeromonas bestiarum
Subsystem of Aeromonas_bestiarum_S27_bc27_testmultiplegenomes (TheMEMOLab/SalmonMicrobialGenomeAtlas_SMGA), a genome-scale metabolic model of Aeromonas bestiarum. It holds 3 reactions and 2 genes.

reaction | equation | compartment | EC | gene rule | PMID
COF420H: Coenzyme F420 hydrogenase | Coenzyme F420 [cytosol] + Hydrogen [cytosol] + 2 proton [cytosol] -> Reduced coenzyme F420 [cytosol] + 2 proton [extracellular space] | several | - | Aeromonas_bestiarum_S27_bc27__testmultiplegenomes.RAST.CDS.1621 | -
FALDH2: formaldehyde dehydrogenase | hydroxymethylglutathione + Nicotinamide adenine dinucleotide <-> S-formylglutathionate(1-) + proton + Nicotinamide adenine dinucleotide - reduced | cytosol | 1.1.1, 1.1.1.284 | Aeromonas_bestiarum_S27_bc27__testmultiplegenomes.RAST.CDS.2968 | -
SHMGTyOX: S-(hydroxymethyl)glutathione:NADP+ oxidoreductase | S-(hydroxymethyl)glutathione(1-) + Nicotinamide adenine dinucleotide phosphate <-> S-formylglutathionate(1-) + proton + Nicotinamide adenine dinucleotide phosphate - reduced | cytosol | - | Aeromonas_bestiarum_S27_bc27__testmultiplegenomes.RAST.CDS.2968 | -

Genes: Aeromonas_bestiarum_S27_bc27__testmultiplegenomes.RAST.CDS.1621, Aeromonas_bestiarum_S27_bc27__testmultiplegenomes.RAST.CDS.2968